A KEGG organism pathway
Organism: Mus caroli (Ryukyu mouse) (Eukaryotes > Animals > Mammals > Rodents)
Derived from the reference map by orthology, which does not show that the pathway is active here.

[Interactions and regulation (reference wiring, genes placed by orthology)]
  Vamp1/Vamp2/Vamp3 activates the complex of Snap23 + Stx1a group (Stx1a, Stx3, Stx2, Stx1b, Stx4, 110286339 [STX1B_2_3]).
  Vamp4 activates the complex of Snap23 + Stx1a group.
  Vamp4 activates the complex of Stx16 + Stx6 + Vti1a/Vti1b.
  Ykt6 activates the complex of Vti1a/Vti1b + Stx8 + Stx7.
  Bet1/Bet1l activates the complex of Sec22b + Gosr2 + Stx5.
  Sec22b activates the complex of Bnip1 + Use1 + Stx18.

[Genes]
  Stx1a (110294710): syntaxin-1A [K04560]
  Stx3 (110285378): syntaxin-3 isoform X1 [K08486]
  110286339: syntaxin-3-like [K08486]
  Stx2 (110295096): syntaxin-2 isoform X1 [K08486]
  Stx1b (110297829): syntaxin-1B [K08486]
  Stx11 (110303941): syntaxin-11 [K08487]
  Stx19 (110311502): syntaxin-19 [K08487]
  Stx7 (110303029): syntaxin-7 [K08488]
  Stx16 (110286880): syntaxin-16 isoform X1 [K08489]
  Stx5 (110285407): syntaxin-5 [K08490]
  Stx17 (110292903): syntaxin-17 [K08491]
  Stx18 (110294289): syntaxin-18 isoform X1 [K08492]
  Vti1a (110285901): vesicle transport through interaction with t-SNAREs homolog 1A isoform X6 [K08493]
  Vti1b (110306719): vesicle transport through interaction with t-SNAREs homolog 1B isoform X1 [K08493]
  Gosr1 (110305368): Golgi SNAP receptor complex member 1 isoform X1 [K08495]
  Gosr2 (110305347): Golgi SNAP receptor complex member 2 isoform X1 [K08496]
  Bnip1 (110312403): vesicle transport protein SEC20 [K08497]
  Stx6 (110289707): syntaxin-6 [K08498]
  Stx8 (110305078): syntaxin-8 isoform X1 [K08501]
  Bet1 (110296418): BET1 homolog [K08504]
  Bet1l (110297530): BET1-like protein [K08504]
  Use1 (110299991): vesicle transport protein USE1 isoform X1 [K08507]
  Snap23 (110284547): synaptosomal-associated protein 23 isoform X2 [K08508]
  Snap29 (110311871): synaptosomal-associated protein 29 [K08509]
  Vamp1 (110296289): vesicle-associated membrane protein 1 isoform X1 [K08510]
  Vamp8 (110296571): vesicle-associated membrane protein 8 [K08512]
  Vamp4 (110301712): vesicle-associated membrane protein 4 isoform X1 [K08513]
  Vamp5 (110296658): vesicle-associated membrane protein 5 [K08514]
  Vamp7 (110287592): vesicle-associated membrane protein 7 isoform X1 [K08515]
  110290355: vesicle-associated membrane protein 7-like [K08515]
  Ykt6 (110305468): synaptobrevin homolog YKT6 [K08516]
  Sec22b (110291200): vesicle-trafficking protein SEC22b [K08517]
  Stx4 (110297803): syntaxin-4 isoform X2 [K13502]
  Vamp2 (110305949): vesicle-associated membrane protein 2 isoform X2 [K13504]
  Vamp3 (110292614): vesicle-associated membrane protein 3 [K13505]

This pathway is SNARE interactions in vesicular transport - Mus caroli (Ryukyu mouse).
KEGG pathway mcal04130
Class: Genetic Information Processing > Folding, sorting and degradation
